One subsystem of AGORA2 Odoribacter laneus YIT 12061, a genome-scale metabolic model of Odoribacter laneus YIT 12061, version 2.01: 29 reactions and 22 genes.
Reactions are grouped by the subsystem they have in other AGORA2 strains.

1. alkaline phosphatase (Dihydroneopterin), EC 3.1.3.1
   7,8-dihydroneopterin 3-triphosphate(4-) + 3 H2O => Dihydroneopterin + 2 H+ + 3 phosphate  (cytoplasm)

2. dihydroneopterin aldolase, EC 4.1.2.25
   Dihydroneopterin => 2-Amino-4-hydroxy-6-hydroxymethyl-7,8-dihydropteridine + glycolaldehyde  (cytoplasm)
   Genes: 742817.3.2308_7.peg

3. dihydropteroate synthase, EC 2.5.1.15
   2-Amino-4-hydroxy-6-hydroxymethyl-7,8-dihydropteridine + 4-Aminobenzoate => Dihydropteroate + H2O  (cytoplasm)
   Genes: g.27487.CDS.577

4. dihydrofolate synthase, EC 6.3.2.12
   ATP + Dihydropteroate + L-glutamate => ADP + 7,8-Dihydrofolate + H+ + phosphate  (cytoplasm)
   Genes: 742817.3.792_11_19.peg

5. dihydrofolate reductase, EC 1.5.1.3
   7,8-Dihydrofolate + NADP+ <=> Folate + NADPH  (cytoplasm)
   Genes: g.27487.CDS.1084

6. Dihydrofolate Reductase, EC 1.5.1.3
   7,8-Dihydrofolate + H+ + NADPH <=> NADP+ + 5,6,7,8-Tetrahydrofolate  (cytoplasm)
   Genes: 742817.3.1507_12.peg

7. Folylpolyglutamate Synthetase, EC 6.3.2.17
   ATP + 4 L-glutamate + 5,6,7,8-Tetrahydrofolate => pentaglutamyl folate (THF) + ADP + 3 H2O + H+ + phosphate  (cytoplasm)
   Genes: 742817.3.peg.792

8. TetrahydrofolateL-glutamate gamma-ligase (ADP-forming), EC 6.3.2.17
   ATP + L-glutamate + 5,6,7,8-Tetrahydrofolate => ADP + H+ + phosphate + Tetrahydrofolyl-[Glu](2)  (cytoplasm)
   Genes: 742817.3.792_11_19.peg

9. Formate-Tetrahydrofolate Ligase, EC 6.3.2.17
   ATP + Formate + 5,6,7,8-Tetrahydrofolate => 10-Formyltetrahydrofolate + ADP + phosphate  (cytoplasm)
   Genes: g.27487.CDS.1085

10. Folylpolyglutamate Synthetase (10Fthf), EC 6.3.2.17
   10-Formyltetrahydrofolate + ATP + 4 L-glutamate => 10-formyltetrahydrofolate-[Glu](5) + ADP + 3 H2O + H+ + phosphate  (cytoplasm)
   Genes: g.27487.CDS.949 and g.27487.CDS.949

11. Methenyltetrahydrofolate Cyclohydrolase, EC 3.5.4.9
   H2O + 5,10-Methenyltetrahydrofolate <=> 10-Formyltetrahydrofolate + H+  (cytoplasm)
   Genes: g.27487.CDS.1085 or (g.27487.CDS.597 and g.27487.CDS.597)

12. Glutamate formiminotransferase (EC 2.1.2.5) @ Glutamate formyltransferase
   5-Formiminotetrahydrofolate + L-glutamate <=> N-Formimidoyl-L-glutamate + H+ + 5,6,7,8-Tetrahydrofolate  (cytoplasm)
   Genes: g.27487.CDS.1649 or g.27487.CDS.1544

13. Glycine Cleavage System, EC 2.1.2.10
   Glycine + NAD+ + 5,6,7,8-Tetrahydrofolate => CO2 + 5,10-Methylenetetrahydrofolate + NADH + Ammonium  (cytoplasm)
   Genes: g.27487.CDS.2152

14. methylenetetrahydrofolate reductase NADPH2, EC 1.5.1.20
   5-Methyltetrahydrofolate + NADP+ <=> 2 H+ + 5,10-Methylenetetrahydrofolate + NADPH  (cytoplasm)
   Genes: g.27487.CDS.1516

15. Methylenetetrahydrofolate Dehydrogenase (NADP), EC 1.5.1.5
   5,10-Methylenetetrahydrofolate + NADP+ <=> 5,10-Methenyltetrahydrofolate + NADPH  (cytoplasm)
   Genes: g.27487.CDS.597 and g.27487.CDS.597

16. aminomethyltransferase
   5-formyltetrahydrofolate(2-) + H+ <=> H2O + 5,10-Methenyltetrahydrofolate  (cytoplasm)
   Genes: g.27487.CDS.2152

17. 2-amino-4-hydroxy-6-hydroxymethyldihydropteridine diphosphokinase, EC 2.7.6.3
   2-Amino-4-hydroxy-6-hydroxymethyl-7,8-dihydropteridine + ATP => 2-Amino-4-hydroxy-6-hydroxymethyl-7,8-dihydropteridine diphosphate + AMP + H+  (cytoplasm)
   Genes: 742817.3.2733.peg

18. dihydropteroate synthase, EC 2.5.1.15
   2-Amino-4-hydroxy-6-hydroxymethyl-7,8-dihydropteridine diphosphate + 4-Aminobenzoate => Dihydropteroate + Diphosphate  (cytoplasm)
   Genes: 742817.3.448.peg

19. dihydroneopterin aldolase, EC 4.1.2.25
   Dihydroneopterin => 6-hydroxymethyl dihydropterin + glycolaldehyde  (cytoplasm)
   Genes: 742817.3.peg.2308

20. 6-hydroxymethyl-dihydropterin pyrophosphokinase, EC 2.7.6.3
   6-hydroxymethyl dihydropterin + ATP => 6-hydroxymethyl-dihydropterin pyrophosphate + AMP + H+  (cytoplasm)
   Genes: 742817.3.peg.2733

21. dihydropteroate synthase, EC 2.5.1.15
   4-Aminobenzoate + 6-hydroxymethyl-dihydropterin pyrophosphate => Dihydropteroate + Diphosphate  (cytoplasm)
   Genes: 742817.3.peg.448

22. Meso-diaminopimelate D-dehydrogenase, EC 1.4.1.16
   meso-2,6-Diaminoheptanedioate + H2O + NADP+ <=> H+ + L-2-Amino-6-oxopimelate + NADPH + Ammonium  (cytoplasm)
   Genes: 742817.3.2079.peg

23. Dihydroneopterin triphosphate pyrophosphatase, EC 3.6.1.-
   7,8-dihydroneopterin 3-triphosphate(4-) + H2O => Dihydroneopterin monophosphate + H+ + Diphosphate  (cytoplasm)

24. Dihydroneopterin monophosphate dephosphorylase, EC 3.6.1.-
   Dihydroneopterin monophosphate + H2O => Dihydroneopterin + phosphate  (cytoplasm)

25. 5-Formethyltetrahydrofolate Cyclo-Ligase, EC 6.3.3.2
   5-formyltetrahydrofolate(2-) + ATP => ADP + 5,10-Methenyltetrahydrofolate + phosphate  (cytoplasm)
   Genes: g.27487.CDS.1459

26. GTP 7, 8-8, 9-Dihydrolase, EC 3.5.4.16
   GTP + H2O => Formamidopyrimidine nucleoside triphosphate  (cytoplasm)
   Genes: g.27487.CDS.2521 or g.27487.CDS.2614

27. Formamidopyrimidine Nucleoside Triphosphate 7, 8-8, 9-Dihydrolase, EC 3.5.4.16
   Formamidopyrimidine nucleoside triphosphate + H2O => 2,5-Diaminopyrimidine nucleoside triphosphate + Formate + H+  (cytoplasm)
   Genes: g.27487.CDS.2521 or g.27487.CDS.2614

28. GTP 7, 8-8, 9-Dihydrolase, EC 3.5.4.16
   2,5-Diaminopyrimidine nucleoside triphosphate => 2,5-Diamino-6-(5-triphosphoryl-3,4-trihydroxy-2-oxopentyl)- amino-4-oxopyrimidine  (cytoplasm)
   Genes: g.27487.CDS.2521 or g.27487.CDS.2614

29. 2-Amino-4-Hydroxy-6- (Erythro-1, 2, 3-Trihydroxypropyl) Dihydropteridine Triphosphate 7, 8-8, 9-Dihydrolase, EC 3.5.4.16
   7,8-dihydroneopterin 3-triphosphate(4-) + H2O => 2,5-Diamino-6-(5-triphosphoryl-3,4-trihydroxy-2-oxopentyl)- amino-4-oxopyrimidine  (cytoplasm)
   Genes: g.27487.CDS.2521 or g.27487.CDS.2614

Subsystem: Folate metabolism